Organism: Natronococcus occultus SP4, genome GCF_000328685.1 (Euryarchaeota); 4 of 9 orthologous groups of one pathway present.

- SecY, Preprotein translocase subunit SecY (COG0201): NATOC_RS16515 (WP_015322620.1, 484 aa)
- Srp, Signal recognition particle GTPase Srp/Ffh (COG0541): NATOC_RS00605 (WP_015319465.1, 464 aa)
- FtsY, Signal recognition particle GTPase FtsY (COG0552): NATOC_RS00535 (WP_015319451.1, 421 aa)
- Oxa1, Archaeal membrane insertase Oxa1/YidC (COG1422): NATOC_RS16470 (WP_015322611.1, 316 aa)
Not found in this genome: SecA (COG0653), SecB (COG1952), SecE (COG0690), SecG (COG1314), YidC (COG0706)

Pathway or system: Sec pathway.
